Malonyl-CoA biosynthesis in Candidatus Manganitrophus noduliformans

Class: Lipid metabolism. Proteins placed by automatic annotation (unreviewed entries).

Sub-pathway: malonyl-CoA from acetyl-CoA
Step 1 of 1: biotin carboxylase (EC 6.3.4.14). Genes: accC (MNODULE_20745, A0A7X6DUE6)
  N(6)-biotinyl-L-lysyl-[protein] + hydrogencarbonate + ATP = N(6)-carboxybiotinyl-L-lysyl-[protein] + ADP + phosphate + H(+) [RHEA:13501]
Step 1 of 1: acetyl-CoA carboxytransferase (EC 2.1.3.15). Genes: accD (MNODULE_12775, A0A7X6DQQ6), accA (MNODULE_23300, A0A7X6DUJ9)
  N(6)-carboxybiotinyl-L-lysyl-[protein] + acetyl-CoA = N(6)-biotinyl-L-lysyl-[protein] + malonyl-CoA [RHEA:54728]

Not placed at a step:
Other members. Genes: accC (MNODULE_09310, A0A7X6DPD8)
